MapMan bin: Cellular respiration > oxidative phosphorylation > NADH dehydrogenase complex > assembly
Species: Micromonas commoda
Database: MapMan bin assignment (PLAZA 5.0)
Identifier: 2.4.1.5
Parent bin: Cellular respiration > oxidative phosphorylation > NADH dehydrogenase complex
Child terms with annotated genes: Cellular respiration > oxidative phosphorylation > NADH dehydrogenase complex > assembly > assembly factor (CIAF1) (1)

Cellular respiration > oxidative phosphorylation > NADH dehydrogenase complex > assembly > assembly factor (CIAF1) (1):
MCO02G370
